Pathway: RNA polymerase - Salpingoeca rosetta
KEGG pathway sre03020
Organism: Salpingoeca rosetta (Eukaryotes > Protists > other Opisthokonta > Choanoflagellates)
Derived from the reference map by orthology, which does not show that the pathway is active here.
Class: Genetic Information Processing > Transcription

## Genes
PTSG_02289: DNA-directed RNA polymerase II polypeptide [K03010; EC 2.7.7.6]
PTSG_07432: polymerase II polypeptide [K03006; EC 2.7.7.6]
PTSG_01958: DNA-directed RNA polymerase II subunit RPB3 [K03011]
PTSG_02173: DNA-directed RNA polymerase II subunit J [K03008]
PTSG_10802: uncharacterized protein [K03012]
PTSG_00566: uncharacterized protein [K03015]
PTSG_10432: uncharacterized protein [K03017]
PTSG_11023: RNA polymerase III large subunit [K03018; EC 2.7.7.6]
PTSG_12033: uncharacterized protein [K03018; EC 2.7.7.6]
PTSG_09519: uncharacterized protein [K03020]
PTSG_06134: RNA polymerase subunit I [K03027]
PTSG_03049: uncharacterized protein [K03023]
PTSG_07660: uncharacterized protein [K14721]
PTSG_11665: uncharacterized protein [K03025]
PTSG_03718: uncharacterized protein [K03024]
PTSG_05411: uncharacterized protein [K03022]
PTSG_02879: RNA polymerase III subunit C11 [K03019]
PTSG_08844: uncharacterized protein [K03000]
PTSG_03877: uncharacterized protein [K03005]
PTSG_01026: uncharacterized protein [K03013]
PTSG_07810: polymerase II polypeptide E [K03013]
PTSG_00413: DNA-directed RNA polymerase I [K03014]
PTSG_01222: RNA polymerase subunit [K03016]
PTSG_06010: uncharacterized protein [K03009]
PTSG_11312: DNA-directed RNA polymerase I [K03007]
